Organism: Medicago truncatula
Source: MapMan bin assignment (PLAZA 5.0)

Genes assigned to this bin (1):
- Medtr7g085490

MapMan bin: Photosynthesis > photophosphorylation > chlororespiration > NADH dehydrogenase-like (NDH) complex > subcomplex B > component PnsB2/NDF2
Identifier: 1.1.8.1.3.2
Parent bin: Photosynthesis > photophosphorylation > chlororespiration > NADH dehydrogenase-like (NDH) complex > subcomplex B
